One subsystem of Gut microbiome atlas model msp_0608, a genome-scale metabolic model of Muribaculaceae bacterium sp7 (metagenomic species pangenome msp_0608): 8 reactions.
The model file names no subsystems; reactions are grouped by the subsystem or pathway that their identifiers have in BiGG, VMH, KEGG or MetaCyc, so a group may be only a fragment of its pathway.

reaction | equation | compartment | EC | gene rule | PMID
(R)-2-Methylmalate hydro-lyase | D-Citramalate ⇌ H2O + Citraconate | cytosol | 4.2.1.35 | - | -
rxn02751 | H2O + Citraconate ⇌ D-erythro-3-Methylmalate | cytosol | - | - | -
2-Isopropylmalate hydro-lyase | 2-Isopropylmalate ⇌ H2O + 2-Isopropylmaleate | cytosol | 4.2.1.33 | - | -
3-Isopropylmalate hydro-lyase | 3-Isopropylmalate ⇌ H2O + 2-Isopropylmaleate | cytosol | 4.2.1.33 | - | -
(R)-2,3-Dihydroxy-3-methylbutanoate:NADP+ oxidoreductase | NADPH + H+ + 2-Oxo-3-hydroxyisovalerate → NADP + 2,3-Dihydroxy-isovalerate | cytosol | 1.1.1.86 | - | -
2-aceto-2-hydroxybutanoate synthase | Pyruvate + H+ + 2-Oxobutyrate → CO2 + 2-Aceto-2-hydroxybutanoate | cytosol | 4.1.3.18 | - | -
(S)-2-Aceto-2-hydroxybutanoate:NADP+ oxidoreductase (isomerizing) | 2-Aceto-2-hydroxybutanoate ⇌ (R)-3-Hydroxy-3-methyl-2-oxopentanoate | cytosol | 1.1.1.86, 5.4.99.3 | - | -
(R)-2,3-Dihydroxy-3-methylpentanoate:NADP+ oxidoreductase | NADPH + H+ + (R)-3-Hydroxy-3-methyl-2-oxopentanoate → NADP + 2,3-Dihydroxy-3-methylvalerate | cytosol | 1.1.1.86 | - | -

Subsystem: Valine, leucine and isoleucine biosynthesis